Pathway: Protein export - Methylocaldum marinum
KEGG pathway mmai03060
Organism: Methylocaldum marinum (Prokaryotes > Bacteria > other Gammaproteobacteria > Methylocaldum)
Projected from a reference pathway through KEGG orthologs, so not all of it need apply to this organism.
Class: Genetic Information Processing > Folding, sorting and degradation

## Genes
sS8_0503: arsenite/tail-anchored protein-transporting ATPase [K01551; EC 7.3.2.7, 7.3.-.-]
sS8_4653: preprotein translocase subunit SecA [K03070; EC 7.4.2.8]
sS8_4662: preprotein translocase subunit SecB [K03071]
sS8_1777: preprotein translocase subunit SecD [K03072]
sS8_3298: preprotein translocase subunit SecE [K03073]
sS8_1776: preprotein translocase subunit SecF [K03074]
sS8_1781: preprotein translocase subunit SecG [K03075]
sS8_5598: signal peptidase I [K03100; EC 3.4.21.89]
sS8_3411: signal peptidase II [K03101; EC 3.4.23.36]
sS8_1812: signal recognition particle subunit SRP54 [K03106; EC 3.6.5.4]
sS8_4571: fused signal recognition particle receptor [K03110]
sS8_1778: preprotein translocase subunit YajC [K03210]
sS8_3755: YidC/Oxa1 family membrane protein insertase [K03217]
